TRNA-queuosine biosynthesis in Mesobacillus zeae

Class: tRNA modification. Proteins placed by automatic annotation (unreviewed entries).

Member: preQ1 synthase (EC 1.7.1.13). Genes: queF (D1970_16660, A0A398AZR1)
  7-aminomethyl-7-carbaguanine + 2 NADP(+) = 7-cyano-7-carbaguanine + 2 NADPH + 3 H(+) [RHEA:13409]
Member: tRNA-guanosine(34) preQ1 transglycosylase (EC 2.4.2.29). Genes: tgt (D1970_14005, A0A398B2Y6)
  7-aminomethyl-7-carbaguanine + guanosine(34) in tRNA = 7-aminomethyl-7-carbaguanosine(34) in tRNA + guanine [RHEA:24104]
Member: S-adenosylmethionine:tRNA ribosyltransferase-isomerase (EC 2.4.99.17). Genes: queA (D1970_14000, A0A398B7N3)
  7-aminomethyl-7-carbaguanosine(34) in tRNA + S-adenosyl-L-methionine = epoxyqueuosine(34) in tRNA + adenine + L-methionine + 2 H(+) [RHEA:32155]
